A KEGG organism pathway
Organism: Populus trichocarpa (black cottonwood) (Eukaryotes > Plants > Eudicots > Willow family)
Projected from a reference pathway through KEGG orthologs, so not all of it need apply to this organism.

## Reactions
- L-Serine <=> D-Serine (R00589, EC 5.1.1.18). Catalysed by serine racemase: 7478049.
- D-Cysteine => Pyruvate. D-Cysteine + H2O <=> Hydrogen sulfide + Ammonia + Pyruvate (R01874, EC 4.4.1.15). Catalysed by D-cysteine desulfhydrase: 7454023, 7460732.
- LL-2,6-Diaminoheptanedioate <=> meso-2,6-Diaminoheptanedioate (R02735, EC 5.1.1.7). Catalysed by diaminopimelate epimerase: 7460375, 7487330.
- meso-2,6-Diaminoheptanedioate => L-Lysine. meso-2,6-Diaminoheptanedioate <=> L-Lysine + CO2 (R00451, EC 4.1.1.20). Catalysed by diaminopimelate decarboxylase: 7464016, 7470003.

Name of this pathway: D-Amino acid metabolism - Populus trichocarpa (black cottonwood)
KEGG pathway pop00470
Class: Metabolism > Metabolism of other amino acids
